UDP-D-glucuronate biosynthesis (from myo-inositol)

Organism: Phaseolus vulgaris
Source: Plant Reactome R-PVU-1119431

Inferred computationally, by protein orthology, from the curated rice pathway; names of forms and residue numbers follow that pathway's proteins.

Parent pathway: Carbohydrate metabolism

Steps in order:

Step 1: Myo-inositol oxygenase
Inputs: O2 + Ins
Outputs: H2O + GlcA
Compartment: cytosol
Enzyme or catalyst: Homologues of inositol oxygenase (LOC_OS06G36560.1), inositol oxygenase activity (EC 1.13.99.1)
Where:
  Ins = myo-inositol
  GlcA = D-glucuronate
  Homologues of inositol oxygenase (LOC_OS06G36560.1) = any of PHAVU_002G306300g, LOC137818855, PHAVU_002G306500g, PHAVU_002G1889000g, PHAVU_002G189100g, LOC137809823, PHAVU_002G189000g, LOC137812809
Followed by: step 2

Step 2: Glucuronokinase
Inputs: GlcA + ATP
Outputs: alpha-D-glucuronate 1-phosphate + ADP
Compartment: cytosol
Enzyme or catalyst: LOC137836651, glucuronokinase activity (EC 2.7.1.43)
Where:
  alpha-D-glucuronate 1-phosphate = D-glucuronate 1-phosphate
Followed by: step 3

Step 3: Glucuronate-1-phosphate uridylyltransferase
Inputs: alpha-D-glucuronate 1-phosphate + UTP
Outputs: UDP-GlcA + PPi
Compartment: cytosol
Enzyme or catalyst: USP, glucuronate-1-phosphate uridylyltransferase activity (EC 2.7.7.44)
Where:
  UDP-GlcA = UDP-alpha-D-glucuronate(3-)

Participating genes (10): LOC137809823, LOC137812809, LOC137818855, LOC137836651, PHAVU_002G1889000g, PHAVU_002G189000g, PHAVU_002G189100g, PHAVU_002G306300g, PHAVU_002G306500g, USP